EMBL GEMs Paenibacillus tianmuensis CGMCC 1 8946: Vitamins and Cofactor Biosynthesis
Organism: Paenibacillus tianmuensis CGMCC 1 8946
8 reactions and 8 genes.
The model file names no subsystems; reactions are grouped by the subsystem or pathway that their identifiers have in BiGG, VMH, KEGG or MetaCyc, so a group may be only a fragment of its pathway.

1. Futalosine synthase
   Chorismate + H+ + IMP + Phosphoenolpyruvate => CO2 + 2 Phosphate + Pyruvate + Futalosine  (cytosol)
   Genes: WP_090665830.1

2. Futalosine hydrolase, EC 3.2.2.26
   H2O + Futalosine => Hypoxanthine + De-hypoxanthine futalosine  (cytosol)
   Genes: WP_090676819.1

3. Dehypoxanthinylfutalosine cyclase
   2 S-Adenosyl-L-methionine + 2 Flavodoxin reduced + De-hypoxanthine futalosine => 2 5'-Deoxyadenosine + 2 Flavodoxin semi oxidized + 2 L-Methionine + Cyclic de-hypoxanthine futalosine  (cytosol)
   Genes: WP_090666431.1 or WP_090670807.1

4. 1,4-dihydroxy-6-naphthoate synthase
   Cyclic de-hypoxanthine futalosine => 1,4-Dihydroxy-2-naphthoate + D-Glyceraldehyde  (cytosol)
   Genes: WP_090676822.1

5. Hydroxymethylpyrimidine kinase (CTP)
   4-Amino-5-hydroxymethyl-2-methylpyrimidine + CTP => 4-Amino-2-methyl-5-phosphomethylpyrimidine + CDP + H+  (cytosol)
   Genes: WP_090673915.1

6. Hydroxymethylpyrimidine kinase (UTP)
   4-Amino-5-hydroxymethyl-2-methylpyrimidine + UTP => 4-Amino-2-methyl-5-phosphomethylpyrimidine + H+ + UDP  (cytosol)
   Genes: WP_090673915.1

7. Hydroxymethylpyrimidine kinase (GTP)
   4-Amino-5-hydroxymethyl-2-methylpyrimidine + GTP => 4-Amino-2-methyl-5-phosphomethylpyrimidine + GDP + H+  (cytosol)
   Genes: WP_090673915.1

8. Phosphopantothenate-cysteine ligase, EC 6.3.2.5
   D-4'-Phosphopantothenate + CTP + L-Cysteine => N-((R)-4-Phosphopantothenoyl)-L-cysteine + CDP + H+ + Phosphate  (cytosol)
   Genes: WP_090667986.1 or WP_090668964.1

Genes: WP_090676822.1, WP_090666431.1, WP_090670807.1, WP_090676819.1, WP_090665830.1, WP_090673915.1, WP_090667986.1, WP_090668964.1